Protein modification > lipidation > glycophosphatidylinositol (GPI) anchor addition > GPI pre-assembly > phosphoethanolamine transferase-I (PIG-N)
Glycine max, MapMan bin assignment (MapMan store resource 533)

Identifier: 18.3.4.1.6
Parent bin: Protein modification > lipidation > glycophosphatidylinositol (GPI) anchor addition > GPI pre-assembly

Genes assigned to this bin (1):
- LOC100800363 (GPI ethanolamine phosphate transferase 1)
